Nitrate reduction (assimilation) in Herminiimonas fonticola

Class: Nitrogen metabolism. Proteins placed by automatic annotation (unreviewed entries).

Other members. Genes: EV677_2622 (A0A4R6G3U8)
